Organism: Ceraceosorus guamensis. Proteins placed by automatic annotation (unreviewed entries).

Other members. Genes: IE81DRAFT_336397 (A0A316W779)

Pathway: pyridoxal 5'-phosphate salvage (cofactor metabolism) in Ceraceosorus guamensis.
